Organism: Sus scrofa

Inferred computationally, by protein orthology, from the curated human pathway; names of forms and residue numbers follow that pathway's proteins.

Steps in order:

1. HIF-alpha translocates from cytosol to nucleus
HIF1A, EPAS1 (HIF2A), HIF3A [cytosol] => Hypoxia-inducible Factor Alpha Subunit [nucleoplasm]
Where:
  HIF1A, EPAS1 (HIF2A), HIF3A = any of EPAS1, HIF1A, HIF3A
  Hypoxia-inducible Factor Alpha Subunit = any of EPAS1, HIF1A, HIF3A
References, PMID: 9822602, 21479871, 18187047, 19788888
Followed by: step 2

2. HIF-alpha binds ARNT (HIF1-beta) forming HIF-alpha:ARNT
ARNT + Hypoxia-inducible Factor Alpha Subunit => HIF
Compartment: nucleoplasm
Where:
  HIF = complex of ARNT, Hypoxia-inducible Factor Alpha Subunit
References, PMID: 9079689, 8663540, 24613356, 14668441, 21479871, 26160453, 9000051, 7539918, 9840812
Followed by: step 3

3. Formation of HIF:CBP:p300 complex at promoters
CREBBP + DNA + EP300 + HIF => HIF:CBP:p300
Compartment: nucleoplasm
Negative regulators: CITED2
Where:
  HIF:CBP:p300 = complex of CREBBP, DNA, EP300, HIF
References, PMID: 11959977, 17804822, 11063749, 10202154, 9822602, 11959990, 9632793

Participating genes (7): ARNT, CITED2, CREBBP, EP300, EPAS1, HIF1A, HIF3A

Name of the pathway: Regulation of gene expression by Hypoxia-inducible Factor
Reactome R-SSC-1234158

Parent pathway: Cellular response to hypoxia

References, PMID: 11959977, 11063749, 9822602, 14668441, 9000051, 9632793, 19788888, 8663540, 10202154, 11959990, 18187047, 7539918, 9840812